Organism: Rattus norvegicus (translated from human by orthology)

Regulation collected from pathway and interaction resources:
1. A6J4J4 acts on [this gene product] [SPIKE; PMID 17525332]
2. Atr acts on [this gene product] [SPIKE; PMID 18077418]
3. Binding partners, no direction known: A0A8I6GE99 [HPRD, SPIKE; PMID 16169070]; A6IA68 [HuRI, IntAct; PMID 23455924, 32296183]; A6IBA3 [HPRD, SPIKE; PMID 16169070]; A6IK16 [HPRD, IntAct, SPIKE; PMID 15383276, 32814053, 16713569]; A6JAC3 [HPRD, SPIKE; PMID 16169070]; Aktip [HPRD, SPIKE; PMID 16169070]; Aplp1 [HPRD, Lit-BM-17, SPIKE; PMID 16169070, 15383276, 16713569]; Arih2 [HPRD, SPIKE; PMID 16169070]; Axin1 [HPRD, SPIKE; PMID 16169070]; Cep70 [HPRD, SPIKE; PMID 16189514, 17145710]; Cpe [HPRD, SPIKE; PMID 16169070]; Gadd45g [HPRD, IntAct, Lit-BM-17, SPIKE; PMID 15383276, 21900206, 16713569]; Hnrnph3 [HPRD, SPIKE; PMID 16169070]; Hook2 [HPRD, SPIKE; PMID 16189514]; LOC120100841 [HPRD, SPIKE; PMID 16169070]; Ldoc1 [HPRD, SPIKE; PMID 16189514]; Ninl [HPRD, SPIKE; PMID 16189514]; Pdzk1ip1 [HPRD, SPIKE; PMID 16169070]; Phf10 [HPRD, SPIKE; PMID 16169070]; Pten [HPRD, SPIKE; PMID 16169070]; Ptprs [HPRD, SPIKE; PMID 16169070]; Rabif [HPRD, SPIKE; PMID 16169070]; Rgs1 [HPRD, SPIKE; PMID 16169070]; Rhoh [HPRD, SPIKE; PMID 16169070]; Rnf10 [HPRD, SPIKE; PMID 16169070]; Rpa2 [HPRD, SPIKE; PMID 16169070]; Sat1 [HPRD, SPIKE; PMID 16169070]; Ssr1 [HPRD, SPIKE; PMID 16169070]; Terf1 [HPRD, SPIKE; PMID 16169070]; Tinagl1 [HPRD, SPIKE; PMID 16169070]
4. Binding partners, no direction known: Tp53bp2 [HPRD, SPIKE; PMID 16169070, 16713569]; Trdmt1 [HPRD, SPIKE; PMID 16169070]; Vim [HPRD, SPIKE; PMID 15383276, 16713569]; Znf24 [HPRD, SPIKE; PMID 16169070]

Target: Utp14a
Identifier: A0A8I6AJ81